One subsystem of EMBL GEMs Methylocapsa aurea KYG T, a genome-scale metabolic model of Methylocapsa aurea KYG T: 42 reactions and 36 genes.
The model file names no subsystems; reactions are grouped by the subsystem or pathway that their identifiers have in BiGG, VMH, KEGG or MetaCyc, so a group may be only a fragment of its pathway.

1. 4-hydroxy-L-threonine transport
   4-Hydroxy-L-threonine [extracellular space] <=> 4-Hydroxy-L-threonine [periplasm]
   Genes: WP_036259622.1

2. L asparagine reversible transport via proton symport
   L-Asparagine [extracellular space] + H+ [extracellular space] <=> L-Asparagine [cytosol] + H+ [cytosol]

3. Butanesulfonate transport via ABC system
   ATP [cytosol] + H2O [cytosol] + Butanesulfonate [extracellular space] => ADP [cytosol] + H+ [cytosol] + Phosphate [cytosol] + Butanesulfonate [cytosol]

4. Calcium efflux  via ABC system, EC 3.6.3, 3.6.3.8
   ATP [cytosol] + Calcium [cytosol] + H2O [cytosol] => ADP [cytosol] + H+ [cytosol] + Phosphate [cytosol] + Calcium [extracellular space]
   Genes: WP_084572843.1

5. Cadminum transport out via antiport
   Cadmium [cytosol] + H+ [extracellular space] + Potassium [extracellular space] => H+ [cytosol] + Potassium [cytosol] + Cadmium [extracellular space]
   Genes: WP_036259973.1

6. Choline transport via ABC system
   ATP [cytosol] + H2O [cytosol] + Choline [extracellular space] => ADP [cytosol] + Choline [cytosol] + H+ [cytosol] + Phosphate [cytosol]
   Genes: WP_036260773.1 and WP_036260774.1 and WP_036260776.1 and WP_084572822.1

7. Choline sulfate transport in via ABC system
   ATP [cytosol] + H2O [cytosol] + Choline sulfate [extracellular space] => ADP [cytosol] + H+ [cytosol] + Phosphate [cytosol] + Choline sulfate [cytosol]

8. Chromate transport out via proton antiport
   H+ [extracellular space] + Chromate [cytosol] => H+ [cytosol] + Chromate [extracellular space]
   Genes: WP_036257443.1

9. Copper export via ATPase, EC 3.6.3.4
   ATP [cytosol] + Cu2+ [cytosol] + H2O [cytosol] => ADP [cytosol] + H+ [cytosol] + Phosphate [cytosol] + Cu2+ [extracellular space]
   Genes: WP_036259234.1 or WP_036259851.1

10. Dextrin transport in via proton symport
   H+ [extracellular space] + Dextrin [extracellular space] => H+ [cytosol] + Dextrin [cytosol]

11. D-serine transport via proton symport
   H+ [extracellular space] + D-Serine [extracellular space] <=> H+ [cytosol] + D-Serine [cytosol]

12. 1-deoxy-d-xyluose transport
   1-deoxy-D-xylulose [extracellular space] <=> 1-deoxy-D-xylulose [periplasm]
   Genes: WP_036259622.1

13. Ethanesulfonate transport via ABC system
   ATP [cytosol] + H2O [cytosol] + Ethanesulfonate [extracellular space] => ADP [cytosol] + H+ [cytosol] + Phosphate [cytosol] + Ethanesulfonate [cytosol]

14. Iron (II) transport via ABC system
   ATP [cytosol] + H2O [cytosol] + Fe2+ [extracellular space] => ADP [cytosol] + Fe2+ [cytosol] + H+ [cytosol] + Phosphate [cytosol]
   Genes: WP_036263558.1 or WP_051953290.1

15. D-fructose transport via PEP:Pyr PTS
   Phosphoenolpyruvate [cytosol] + D-Fructose [extracellular space] => D-Fructose 1-phosphate [cytosol] + Pyruvate [cytosol]
   Genes: WP_036260074.1 or (WP_036260074.1 and WP_036262211.1 and WP_051952965.1)

16. Galactitol transport via PEP:Pyr PTS
   Phosphoenolpyruvate [cytosol] + Galactitol [extracellular space] => Galactitol 1-phosphate [cytosol] + Pyruvate [cytosol]

17. D-galacturonate transport via proton symport, reversible
   D-Galacturonate [extracellular space] + H+ [extracellular space] <=> D-Galacturonate [cytosol] + H+ [cytosol]
   Genes: WP_036259246.1

18. D-glucuronate transport via proton symport, reversible
   D-Glucuronate [extracellular space] + H+ [extracellular space] <=> D-Glucuronate [cytosol] + H+ [cytosol]
   Genes: WP_036259246.1

19. Glycine transport via ABC system
   ATP [cytosol] + H2O [cytosol] + Glycine [periplasm] => ADP [cytosol] + Glycine [cytosol] + H+ [cytosol] + Phosphate [cytosol]
   Genes: WP_036260485.1 and WP_036260487.1 and WP_036260489.1 and WP_084572803.1

20. Glycine betaine transport via ABC system
   ATP [cytosol] + H2O [cytosol] + Glycine betaine [extracellular space] => ADP [cytosol] + Glycine betaine [cytosol] + H+ [cytosol] + Phosphate [cytosol]
   Genes: WP_036260773.1 and WP_036260774.1 and WP_036260776.1 and WP_084572822.1

21. Glycine betaine transport via proton symport, reversible
   Glycine betaine [extracellular space] + H+ [extracellular space] <=> Glycine betaine [cytosol] + H+ [cytosol]

22. Hexanesulfonate transport via ABC system
   ATP [cytosol] + H2O [cytosol] + Hexanesulfonate [extracellular space] => ADP [cytosol] + H+ [cytosol] + Phosphate [cytosol] + Hexanesulfonate [cytosol]

23. Isethionate transport via ABC system
   ATP [cytosol] + H2O [cytosol] + Isethionate [extracellular space] => ADP [cytosol] + H+ [cytosol] + Phosphate [cytosol] + Isethionate [cytosol]

24. Potassium ABC transporter, EC 3.6.3.12
   ATP [cytosol] + H2O [cytosol] + Potassium [extracellular space] => ADP [cytosol] + H+ [cytosol] + Potassium [cytosol] + Phosphate [cytosol]
   Genes: WP_036262800.1 and WP_036262801.1 and WP_084572940.1

25. MALTHPabc
   ATP [cytosol] + H2O [cytosol] + Maltoheptaose [extracellular space] => ADP [cytosol] + H+ [cytosol] + Maltoheptaose [cytosol] + Phosphate [cytosol]

26. Malate transport via diffusion (periplasm to cytosol)
   H+ [periplasm] + L-Malate [periplasm] <=> H+ [cytosol] + L-Malate [cytosol]

27. Magnesium transport in/out via permease (no H+)
   Magnesium [extracellular space] => Magnesium [cytosol]
   Genes: WP_036258125.1

28. Manganese transport in via proton symport
   H+ [extracellular space] + Mn2+ [extracellular space] => H+ [cytosol] + Mn2+ [cytosol]
   Genes: WP_084572814.1

29. Nickel transport via ABC system, EC 3.6.3.24
   ATP [cytosol] + H2O [cytosol] + Nickel [extracellular space] => ADP [cytosol] + H+ [cytosol] + Nickel [cytosol] + Phosphate [cytosol]
   Genes: WP_084572929.1 or (WP_036260788.1 and WP_084572929.1)

30. O-antigen unit (O5) translocase
   H+ [periplasm] + Undecaprenyl diphosphate galactose-rhamnose-mannose-abequose-acetyl [cytosol] => H+ [cytosol] + Undecaprenyl diphosphate galactose-rhamnose-mannose-abequose-acetyl [periplasm]

31. O-antigen unit (O5) translocase
   Undecaprenyl diphosphate galactose-rhamnose-mannose-abequose-acetyl [periplasm] => Undecaprenyl diphosphate galactose-rhamnose-mannose-abequose-acetyl [extracellular space]

32. Pdima translocase
   Phthiocerol dimycocerosate A (Mtb) [cytosol] => Phthiocerol dimycocerosate A (Mtb) [extracellular space]

33. Phosphate transport via ABC system, EC 3.6.3.27
   ATP [cytosol] + H2O [cytosol] + Phosphate [extracellular space] => ADP [cytosol] + H+ [cytosol] + 2 Phosphate [cytosol]
   Genes: WP_036257507.1 and WP_036257508.1 and WP_036258046.1 and WP_036258048.1

34. Putrescine transport via ABC system, EC 3.6.3.31
   ATP [cytosol] + H2O [cytosol] + Putrescine [extracellular space] => ADP [cytosol] + H+ [cytosol] + Phosphate [cytosol] + Putrescine [cytosol]
   Genes: WP_036259769.1 and WP_036260808.1 and WP_036260809.1 and WP_036260810.1

35. Sulfur diffusion
   Sulfur [extracellular space] <=> Sulfur [cytosol]
   Genes: none (spontaneous)

36. Sulfoacetate transport via ABC system
   ATP [cytosol] + H2O [cytosol] + Sulfoacetate [extracellular space] => ADP [cytosol] + H+ [cytosol] + Phosphate [cytosol] + Sulfoacetate [cytosol]

37. Sulfate transport via ABC system, EC 3.6.3.25
   ATP [cytosol] + H2O [cytosol] + Sulfate [extracellular space] => ADP [cytosol] + H+ [cytosol] + Phosphate [cytosol] + Sulfate [cytosol]
   Genes: WP_036262465.1

38. Thymine transport inout via proton symport
   H+ [extracellular space] + Thymine [extracellular space] <=> H+ [cytosol] + Thymine [cytosol]

39. Thiosulfate transport via ABC system, EC 3.6.3.25
   ATP [cytosol] + H2O [cytosol] + Thiosulfate [extracellular space] => ADP [cytosol] + H+ [cytosol] + Phosphate [cytosol] + Thiosulfate [cytosol]
   Genes: WP_036262465.1

40. Urate permease
   H+ [extracellular space] + Urate [extracellular space] <=> H+ [cytosol] + Urate [cytosol]

41. Citrate transport in via Zn complex
   Citrate [extracellular space] + H+ [extracellular space] + Zinc [extracellular space] => Citrate [cytosol] + H+ [cytosol] + Zinc [cytosol]

42. Zinc transport out via antiport
   Zinc [cytosol] + H+ [extracellular space] + Potassium [extracellular space] => H+ [cytosol] + Potassium [cytosol] + Zinc [extracellular space]
   Genes: WP_036259973.1

Genes: WP_036259622.1, WP_084572843.1, WP_036259973.1, WP_036260773.1, WP_036260774.1, WP_036260776.1, WP_084572822.1, WP_036257443.1, WP_036259234.1, WP_036259851.1, WP_036263558.1, WP_051953290.1, WP_036260074.1, WP_036262211.1, WP_051952965.1, WP_036259246.1, WP_036260485.1, WP_036260487.1, WP_036260489.1, WP_084572803.1, WP_036262800.1, WP_036262801.1, WP_084572940.1, WP_036258125.1, WP_084572814.1, WP_084572929.1, WP_036260788.1, WP_036257507.1, WP_036257508.1, WP_036258046.1, WP_036258048.1, WP_036259769.1, WP_036260808.1, WP_036260809.1, WP_036260810.1, WP_036262465.1

Subsystem: Transport